LDL- influence on CD14 and TLR4
Canis familiaris pathway, WikiPathways WP5272
This pathway was inferred from Homo sapiens pathway WP5272.gpml (WP5272_r134931) with a 92.0% conversion rate.
Classified as: monocyte; phosphatidylinositol 3-kinase-Akt signaling pathway; Interleukin-10 signaling pathway; Interleukin mediated signaling pathway; phosphatidylinositol 3-kinase signaling pathway; signaling pathway; cytokine mediated signaling pathway; interleukin-1 family mediated signaling pathway

Electronegative LDL (LDL(-)) is a plasma LDL subfraction inducing induces cytokine release in monocytes by activating TLR4. The subsequent phosphorylation of p38 MAPK phosphorylation (which is higher compared to native LDL) through TLR4 and PI3k/Akt pathways activates NF-kB, AP-1 and CREB. These last three have a direct effect on four cytokines (IL1B, IL6, IL10 and MCP1), with bold black letters for the highest level of cytokine induction, gray letters for the lowest level and regular letter for the intermediate induction.

Steps of the pathway:
- LDL- binds CD14
- LDL- binds TLR4
- CD14 stimulates TLR4
- TLR4 stimulates (AKT, PI3K)
- (AKT, PI3K) stimulates (MAPK14, MAPK13, MAPK12, MAPK11)
- (MAPK14, MAPK13, MAPK12, MAPK11) modifies (MAPK14 {P}, MAPK12 {P}, MAPK13 {P}, MAPK11 {P})
- (MAPK14 {P}, MAPK12 {P}, MAPK13 {P}, MAPK11 {P}) stimulates (CREB1, ATF4, CREB3, CREB5, CREB3L1, DGKI (CREB3L2), CREB3L3, CREB3L4)
- (MAPK14 {P}, MAPK12 {P}, MAPK13 {P}, MAPK11 {P}) stimulates AP-1
- (CREB1, ATF4, CREB3, CREB5, CREB3L1, DGKI (CREB3L2), CREB3L3, CREB3L4) -> (IL10, CCL2, IL6, IL1B) (transcription/translation)
- AP-1 -> (IL6, IL1B, IL10, CCL2) (transcription/translation)
- MAPK13 {P} stimulates NFKB1:RELA:NFKB2:RELB:REL complex
- NFKB1:RELA:NFKB2:RELB:REL complex -> (IL10, IL6, CCL2, IL1B) (transcription/translation)
- nucleus leads to Cytokine release

Gene products (23): MAPK14, MAPK12, MAPK13, MAPK11, NFKB1, CD14, CREB1, IL10, TLR4, CCL2, IL6, IL1B, ATF4, CREB3, CREB5, CREB3L1, CREB3L2, CREB3L3, CREB3L4, RELA, NFKB2, RELB, REL

Small molecules: LDL- (CHEBI:192800)

Diagram labels: Extracellular matrix; Cytoplasm; Monocyte; NF-κB; CREBi measured in study [PMID:27235719]; Nucleus
Notes on components:
- MAPK14 {P}: P38 MAPK (14)
- MAPK12 {P}: P38 MAPK (12)
- MAPK13 {P}: P38 MAPK (13)
- MAPK11 {P}: P38 MAPK (11)
- LDL-: High content in Cer, Sph, NEFA
- AKT: aka Protein kinase B (PKB); Unknown if AKT1, AKT2, or AKT3 are meant in publication
- PI3K: Phosphoinositide 3-kinases (PI3Ks), also called phosphatidylinositol 3-kinases, is a family of genes / enzymes. The paper does not mention which specifically is involved
- AP-1: The structure of AP-1 is a heterodimer composed of proteins belonging to the c-Fos, c-Jun, ATF and JDP families; not specified in paper which one is meant.
- CCL2: AKA MCP1 (alias)
- CCL2: AKA MCP1(alias)
- MAPK14: P38 MAPK (14)
- MAPK13: P38 MAPK (13)
- MAPK12: P38 MAPK (12)
- MAPK11: P38 MAPK (11)
References:
- Montserrat Estruch et al. (2016) Inflammatory intracellular pathways activated by electronegative LDL in monocytes Biochim Biophys Acta .. PMID 27235719